Organism: Kibdelosporangium aridum. Proteins placed by automatic annotation (unreviewed entries).

Sub-pathway: isocitrate from oxaloacetate
Step 1 of 2: citrate synthase (unknown stereospecificity) (EC 2.3.3.16); citrate (Si)-synthase (EC 2.3.3.1). Genes: SAMN05661093_04855 (A0A1W2EUX6)
  oxaloacetate + acetyl-CoA + H2O = citrate + CoA + H(+) [RHEA:16845]
Step 2 of 2: aconitate hydratase (EC 4.2.1.3). Genes: SAMN05661093_00840 (A0A1W2AHV9)
  citrate = D-threo-isocitrate [RHEA:10336]

Sub-pathway: succinyl-CoA from 2-oxoglutarate (dehydrogenase route)
Step 1 of 1: dihydrolipoyllysine-residue succinyltransferase (EC 2.3.1.61); oxoglutarate dehydrogenase (succinyl-transferring) (EC 1.2.4.2). Genes: SAMN05661093_02165 (A0A1Y5XBW8)
  N(6)-[(R)-dihydrolipoyl]-L-lysyl-[protein] + succinyl-CoA = N(6)-[(R)-S(8)-succinyldihydrolipoyl]-L-lysyl-[protein] + CoA [RHEA:15213]
  N(6)-[(R)-lipoyl]-L-lysyl-[protein] + 2-oxoglutarate + H(+) = N(6)-[(R)-S(8)-succinyldihydrolipoyl]-L-lysyl-[protein] + CO2 [RHEA:12188]

Sub-pathway: succinate from succinyl-CoA (ligase route)
Step 1 of 1: succinate--CoA ligase (ADP-forming) (EC 6.2.1.5); succinate--CoA ligase (GDP-forming) (EC 6.2.1.4). Genes: sucC (SAMN05661093_02466, A0A1W2CT52), sucC (SAMN05661093_05735, A0A1W2F8K6), sucD (SAMN05661093_02465, A0A1Y5XDU3), sucD (SAMN05661093_05736, A0A1Y5XUK2)
  succinate + ATP + CoA = succinyl-CoA + ADP + phosphate [RHEA:17661]
  GTP + succinate + CoA = succinyl-CoA + GDP + phosphate [RHEA:22120]

Sub-pathway: fumarate from succinate (eukaryal route)
Step 1 of 1: succinate dehydrogenase (EC 1.3.5.1). Genes: SAMN05661093_02398 (A0A1W2CSE0)
  a quinone + succinate = fumarate + a quinol [RHEA:40523]

Sub-pathway: (S)-malate from fumarate
Step 1 of 1: fumarate hydratase (EC 4.2.1.2). Genes: fumC (SAMN05661093_05293, A0A1W2F0Z0)
  (S)-malate = fumarate + H2O [RHEA:12460]

Not placed at a step:
Other members. Genes: SAMN05661093_01392 (A0A1W2B2I4), SAMN05661093_06119 (A0A1W2FCJ7)

Pathway: tricarboxylic acid cycle (carbohydrate metabolism) in Kibdelosporangium aridum.
